One subsystem of 2153354.10 (emmamglass/ProbioticsAndWomensHealth), a genome-scale metabolic model of Klebsiella huaxiensis: 83 reactions and 88 genes.
The model file names no subsystems; reactions are grouped by the subsystem or pathway that their identifiers have in BiGG, VMH, KEGG or MetaCyc, so a group may be only a fragment of its pathway.
The model names genes by KEGG entries, such as klw:DA718_00740. These are probably homologs, not this organism's own genes.

1. OPRT, EC 2.4.2.10
   PPi + Orotidylic acid + H+ <-> PRPP + Orotate  (cytosol)
   Genes: klw:DA718_00740

2. UMP diphosphorylase, EC 2.4.2.9
   Uracil + PRPP -> PPi + H+ + UMP  (cytosol)
   Genes: klw:DA718_07620

3. Rxnqt-4150, EC 3.1.3.5
   UMP + H2O -> Phosphate + Uridine  (cytosol)
   Genes: bln:Blon_2163 or klw:DA718_25145 or klw:DA718_28800 or bih:BIP78_1623 or klw:DA718_21780 or klw:DA718_05945 or klw:DA718_02200 or klw:DA718_24530

4. Uridine:Phosphate Alpha-D-Ribosyltransferase, EC 2.4.2.2, 2.4.2.3
   Uridine + Phosphate <-> Uracil + Ribose 1-phosphate  (cytosol)
   Genes: klw:DA718_22450 or klw:DA718_28095 or klw:DA718_28500

5. 5,6-Dihydrouracil:NAD+ oxidoreductase, EC 1.3.1.1
   Hydrouracil + NAD <-> NADH + H+ + Uracil  (cytosol)
   Genes: barc:AOA65_0974

6. deoxyuridine:orthophosphate 2-deoxy-D-ribosyltransferase, EC 2.4.2.1, 2.4.2.23, 2.4.2.3
   Phosphate + Deoxyuridine <-> Uracil + deoxyribose-1-phosphate  (cytosol)
   Genes: apv:Apar_0977 or klw:DA718_24490 or klw:DA718_24480 or klw:DA718_25360 or klw:DA718_28095 or klw:DA718_28500

7. Uracil,Fmnh2:Oxygen Oxidoreductase (Uracil Hydroxylating, Ring-Opening), EC 1.14.99.46
   O2 + Uracil + FMNH2 -> (2Z)-3-(carbamoylamino)prop-2-eneperoxoic acid + FMN  (cytosol)
   Genes: xbv:XBW1_0887 or klw:DA718_17555 or klw:DA718_17580 or ebt:EBL_c27960

8. (Z)-3-ureidoacrylate-peracid amidohydrolase, EC 3.5.1.-, 3.5.1.110
   (2Z)-3-(carbamoylamino)prop-2-eneperoxoic acid + H2O <-> (2Z)-3-aminoprop-2-eneperoxoic acid + H+ + Carbamate  (cytosol)
   Genes: sen:SACE_1113 or amaa:amad1_17295 or klw:DA718_17560 or pri:PRIO_2645

9. 5-ribosyluracil 5-phosphate synthetase, EC 3.2.-.-, 4.2.1.70
   Uracil + ribose-5-phosphate <-> H2O + Pseudouridine 5'-phosphate  (cytosol)
   Genes: klw:DA718_09010

10. ATP:pseudouridine 5'-phosphotransferase, EC 2.7.1.83
   Pseudouridine + ATP <-> Pseudouridine 5'-phosphate + ADP + H+  (cytosol)
   Genes: klw:DA718_09005 or klw:DA718_09020

11. Thymidine:Phosphate Deoxy-Alpha-D-Ribosyltransferase, EC 2.4.2.2, 2.4.2.4
   Thymidine + Phosphate <-> deoxyribose-1-phosphate + Thymine  (cytosol)
   Genes: klw:DA718_22450 or klw:DA718_24490 or klw:DA718_25360

12. 5-Methylcytosine aminohydrolase, EC 3.5.4.1
   5-Methylcytosine + H2O + H+ <-> Thymine + NH3  (cytosol)
   Genes: klw:DA718_14495 or hadh:FRZ61_25300 or klw:DA718_20285 or htq:FRZ44_21780 or klw:DA718_02350

13. 5,6-Dihydrothymine:NAD+ oxidoreductase, EC 1.3.1.1
   Dihydrothymine + NAD <-> NADH + H+ + Thymine  (cytosol)
   Genes: barc:AOA65_0974

14. Cytidine:orthophosphate alpha-D-ribosyltransferase, EC 2.4.2.2
   Cytosine + Ribose 1-phosphate -> Phosphate + Cytidine  (cytosol)
   Genes: klw:DA718_22450

15. Cytidine ribohydrolase, EC 3.2.2.-, 3.2.2.8
   Cytidine + H2O <-> Cytosine + beta-D-Ribofuranose  (cytosol)
   Genes: klw:DA718_08895

16. Cytosine aminohydrolase, EC 3.5.4.1
   Cytosine + H2O + H+ -> Uracil + NH3  (cytosol)
   Genes: klw:DA718_14495 or hadh:FRZ61_25300 or klw:DA718_20285 or htq:FRZ44_21780 or klw:DA718_02350

17. Cytidine-5'-Monophosphate Phosphoribohydrolase, EC 3.2.2.10
   H2O + CMP <-> Cytosine + alpha-D-Ribose 5-phosphate  (cytosol)
   Genes: klw:DA718_05710

18. dCTP:cytidine 5'-phosphotransferase, EC 2.7.1.48
   dCTP + Cytidine <-> dCDP + CMP + H+  (cytosol)
   Genes: klw:DA718_09695

19. dCTP:uridine 5'-phosphotransferase, EC 2.7.1.48
   Uridine + dCTP <-> H+ + UMP + dCDP  (cytosol)
   Genes: klw:DA718_09695

20. Ump Kinase, EC 2.7.4.14, 2.7.4.22, 2.7.4.4
   ATP + H+ + UMP <-> ADP + UDP  (cytosol)
   Genes: klw:DA718_23285 or klw:DA718_18565

21. ITP:uridine 5'-phosphotransferase, EC 2.7.1.48
   ITP + Uridine <-> H+ + IDP + UMP  (cytosol)
   Genes: klw:DA718_09695

22. ITP:cytidine 5'-phosphotransferase, EC 2.7.1.48
   ITP + Cytidine <-> CMP + H+ + IDP  (cytosol)
   Genes: klw:DA718_09695

23. dUTP:uridine 5'-phosphotransferase, EC 2.7.1.48
   dUTP + Uridine <-> dUDP + H+ + UMP  (cytosol)
   Genes: klw:DA718_09695

24. dGTP:uridine 5'-phosphotransferase, EC 2.7.1.48
   dGTP + Uridine <-> dGDP + H+ + UMP  (cytosol)
   Genes: klw:DA718_09695

25. GTP:uridine 5'-phosphotransferase, EC 2.7.1.48
   GTP + Uridine <-> GDP + H+ + UMP  (cytosol)
   Genes: klw:DA718_09695

26. UTP:uridine 5'-phosphotransferase, EC 2.7.1.48
   UTP + Uridine <-> UDP + H+ + UMP  (cytosol)
   Genes: klw:DA718_09695

27. dTTP:uridine 5'-phosphotransferase, EC 2.7.1.48
   Uridine + TTP <-> H+ + UMP + dTDP  (cytosol)
   Genes: klw:DA718_09695

28. ATP:uridine 5'-phosphotransferase, EC 2.7.1.48
   ATP + Uridine <-> ADP + H+ + UMP  (cytosol)
   Genes: klw:DA718_09695

29. dATP:uridine 5'-phosphotransferase, EC 2.7.1.48
   dATP + Uridine <-> H+ + UMP + dADP  (cytosol)
   Genes: klw:DA718_09695

30. dATP:cytidine 5'-phosphotransferase, EC 2.7.1.48
   dATP + Cytidine <-> dADP + CMP + H+  (cytosol)
   Genes: klw:DA718_09695

31. dTTP:cytidine 5'-phosphotransferase, EC 2.7.1.48
   TTP + Cytidine <-> dTDP + CMP + H+  (cytosol)
   Genes: klw:DA718_09695

32. Thymidylate Kinase, EC 2.7.4.12, 2.7.4.13, 2.7.4.9
   ATP + H+ + dTMP <-> ADP + dTDP  (cytosol)
   Genes: klw:DA718_17195

33. Dtdp Phosphotransferase, EC 2.7.4.6
   ATP + dTDP <-> ADP + TTP  (cytosol)
   Genes: kox:KOX_27290

34. dGTP:cytidine 5'-phosphotransferase, EC 2.7.1.48
   dGTP + Cytidine <-> CMP + H+ + dGDP  (cytosol)
   Genes: klw:DA718_09695

35. dUTP:cytidine 5'-phosphotransferase, EC 2.7.1.48
   dUTP + Cytidine <-> CMP + H+ + dUDP  (cytosol)
   Genes: klw:DA718_09695

36. ATP:dUMP phosphotransferase, EC 2.7.4.4, 2.7.4.9
   ATP + H+ + dUMP <-> ADP + dUDP  (cytosol)
   Genes: klw:DA718_17195

37. 2'-Deoxyuridine 5'-diphosphate:oxidized-thioredoxin, EC 1.17.4.1
   UDP + trdrd <-> H2O + dUDP + trdox  (cytosol)
   Genes: klw:DA718_06610 or mmc:Mmcs_1085 or klw:DA718_08685 or jpo:G7058_09485 or klw:DA718_08690 or klw:DA718_06605

38. Dudp Phosphotransferase, EC 2.7.4.6
   ATP + dUDP <-> ADP + dUTP  (cytosol)
   Genes: kox:KOX_27290

39. Dutp Pyrophosphatase, EC 3.6.1.19, 3.6.1.23
   H2O + dUTP -> PPi + 2 H+ + dUMP  (cytosol)
   Genes: cst:CLOST_0588 or klw:DA718_00755 or klw:DA718_04410

40. 5'-Nucleotidase (Dump), EC 3.1.3.5
   dUMP + H2O -> Deoxyuridine + Phosphate  (cytosol)
   Genes: bln:Blon_2163 or klw:DA718_25145 or klw:DA718_28800 or bih:BIP78_1623 or klw:DA718_21780 or klw:DA718_05945 or klw:DA718_02200 or klw:DA718_24530 or klw:DA718_08425

41. Deoxycytidine aminohydrolase, EC 3.5.4.14, 3.5.4.5
   H2O + H+ + Deoxycytidine <-> NH3 + Deoxyuridine  (cytosol)
   Genes: dau:Daud_2046 or klw:DA718_09105

42. ATP:deoxyuridine 5'-phosphotransferase, EC 2.7.1.21
   ATP + Deoxyuridine <-> ADP + H+ + dUMP  (cytosol)
   Genes: klw:DA718_11750

43. 5,10-Methylenetetrahydrofolate:dUMP C-methyltransferase, EC 2.1.1.45
   5-10-Methylenetetrahydrofolate + dUMP -> dTMP + Dihydrofolate  (cytosol)
   Genes: klw:DA718_05295

44. 5'-nucleotidase (dTMP), EC 3.1.3.35, 3.1.3.5
   dTMP + H2O -> Phosphate + Thymidine  (cytosol)
   Genes: bln:Blon_2163 or klw:DA718_25145 or klw:DA718_28800 or bih:BIP78_1623 or klw:DA718_21780 or klw:DA718_05945 or klw:DA718_02200 or klw:DA718_24530 or klw:DA718_08425

45. ATP:thymidine 5'-phosphotransferase, EC 2.7.1.21
   Thymidine + ATP <-> dTMP + ADP + H+  (cytosol)
   Genes: klw:DA718_11750

46. Dctp Deaminase, EC 3.5.4.13
   H2O + H+ + dCTP <-> NH3 + dUTP  (cytosol)
   Genes: klw:DA718_09700

47. Thioredoxin Reductase (Nadph), EC 1.6.4.5, 1.8.1.9
   NADPH + H+ + trdox <-> NADP + trdrd  (cytosol)
   Genes: ipo:Ilyop_2474 or git:C6V83_10585 or chy:CHY_0560 or klw:DA718_18690 or taci:TDSAC_0959 or mhad:B586_16720 or eha:Ethha_0354 or elm:ELI_0642

48. 2'-Deoxycytidine diphosphate:oxidized-thioredoxin 2'-oxidoreductase, EC 1.17.4.1
   CDP + trdrd <-> H2O + dCDP + trdox  (cytosol)
   Genes: klw:DA718_06610 or mmc:Mmcs_1085 or klw:DA718_08685 or jpo:G7058_09485 or klw:DA718_08690 or klw:DA718_06605

49. Cytidylate Kinase, EC 2.7.4.14, 2.7.4.25
   ATP + H+ + dCMP <-> ADP + dCDP  (cytosol)
   Genes: klw:DA718_18565

50. Dcdp Phosphotransferase, EC 2.7.4.6
   ATP + dCDP <-> ADP + dCTP  (cytosol)
   Genes: kox:KOX_27290

51. UTP:cytidine 5'-phosphotransferase, EC 2.7.1.48
   UTP + Cytidine <-> UDP + CMP + H+  (cytosol)
   Genes: klw:DA718_09695

52. ATP:cytidine 5'-phosphotransferase, EC 2.7.1.-, 2.7.1.213, 2.7.1.48
   ATP + Cytidine <-> ADP + CMP + H+  (cytosol)
   Genes: klw:DA718_09695

53. GTP:cytidine 5'-phosphotransferase, EC 2.7.1.-, 2.7.1.48
   GTP + Cytidine <-> GDP + CMP + H+  (cytosol)
   Genes: klw:DA718_09695

54. Cytidine Deaminase, EC 3.5.4.5
   H2O + H+ + Cytidine <-> NH3 + Uridine  (cytosol)
   Genes: dau:Daud_2046 or klw:DA718_09105

55. (S)-Dihydroorotate:Nad+ Oxidoreductase, EC 1.3.1.14, 1.3.3.2
   NAD + S-Dihydroorotate <-> NADH + H+ + Orotate  (cytosol)
   Genes: metc:MTCT_1105

56. (S)-dihydroorotate:quinone oxidoreductase, EC 1.3.5.2
   S-Dihydroorotate + Chinone <-> Orotate + Quinol  (cytosol)
   Genes: klw:DA718_18380

57. 3-Hydroxypropionate:Nadp+ Oxidoreductase, EC 1.1.1.-, 1.1.1.298
   Hydracrylic acid + NADP <-> 3-Oxopropanoate + NADPH + H+  (cytosol)
   Genes: klw:DA718_17575 or klw:DA718_13605

58. R09983, EC 3.5.1.-
   H2O + H+ + (2Z)-3-aminoprop-2-enoate <-> NH3 + 3-Oxopropanoate  (cytosol)
   Genes: klw:DA718_17570

59. Ureidoacrylate Amidohydrolase, EC 3.5.1.110
   (2Z)-3-(carbamoylamino)prop-2-enoate + H2O -> (2Z)-3-aminoprop-2-enoate + H+ + Carbamate  (cytosol)
   Genes: sen:SACE_1113 or amaa:amad1_17295 or klw:DA718_17560 or pri:PRIO_2645

60. 5'-Nucleotidase (Dcmp), EC 3.1.3.-, 3.1.3.5
   dCMP + H2O -> Deoxycytidine + Phosphate  (cytosol)
   Genes: bln:Blon_2163 or klw:DA718_25145 or klw:DA718_28800 or bih:BIP78_1623 or klw:DA718_21780 or klw:DA718_05945 or klw:DA718_02200 or klw:DA718_24530 or klw:DA718_08425

61. Cytidine-5'-Monophosphate Phosphohydrolase, EC 3.1.3.5, 3.1.3.91
   H2O + CMP -> Phosphate + Cytidine  (cytosol)
   Genes: bln:Blon_2163 or klw:DA718_25145 or klw:DA718_28800 or bih:BIP78_1623 or klw:DA718_21780 or klw:DA718_05945 or klw:DA718_02200 or klw:DA718_24530

62. 2',3'-Cyclic UMP 3'-nucleotidohydrolase, EC 3.1.4.16
   2',3'-Cyclic UMP + H2O <-> 3'-UMP + H+  (cytosol)
   Genes: klw:DA718_26155

63. 3'-nucleotidase (3'-UMP), EC 3.1.3.6
   H2O + 3'-UMP -> Phosphate + Uridine  (cytosol)
   Genes: klw:DA718_26155

64. 2',3'-Cyclic CMP 3'-nucleotidohydrolase, EC 3.1.4.16
   2',3'-Cyclic CMP + H2O <-> 3'-CMP + H+  (cytosol)
   Genes: klw:DA718_26155

65. 3'-nucleotidase (3'-cMP), EC 3.1.3.6
   H2O + 3'-CMP -> Phosphate + Cytidine  (cytosol)
   Genes: klw:DA718_26155

66. Dihydropyrimidinase, EC 3.5.2.2
   H2O + Hydrouracil <-> H+ + 3-Ureidopropanoate  (cytosol)
   Genes: klw:DA718_04865

67. Beta-ureidopropionase, EC 3.5.1.6
   3-Ureidopropanoate + H2O + 2 H+ -> beta-Alanine + CO2 + NH3  (cytosol)
   Genes: rbn:RBXJA2T_00395 or klw:DA718_20960 or klw:DA718_18415 or klw:DA718_20655

68. 5,6-Dihydrothymine amidohydrolase, EC 3.5.2.2
   H2O + Dihydrothymine <-> 3-Ureidoisobutyrate + H+  (cytosol)
   Genes: klw:DA718_04865

69. 3-Ureidoisobutyrate amidohydrolase, EC 3.5.1.6
   3-Ureidoisobutyrate + H2O + 2 H+ -> L-3-Amino-isobutyrate + CO2 + NH3  (cytosol)
   Genes: rbn:RBXJA2T_00395 or klw:DA718_20960 or klw:DA718_18415 or klw:DA718_20655

70. CARBPSYN-RXN, EC 6.3.5.5
   H2O + 2 ATP + L-Glutamine + H2CO3 -> 2 ADP + Phosphate + L-Glutamate + 2 H+ + Carbamoylphosphate  (cytosol)
   Genes: klw:DA718_24115 or klw:DA718_24110 or haxi:HAALTHF_04080n

71. ASPCARBTRANS-RXN, EC 2.1.3.2
   L-Aspartate + Carbamoylphosphate -> N-Carbamoyl-L-aspartate + Phosphate + H+  (cytosol)
   Genes: klw:DA718_25790 or klw:DA718_25785 or smag:AN936_04810

72. Dihydroorotase, EC 3.5.2.3
   H+ + N-Carbamoyl-L-aspartate <-> S-Dihydroorotate + H2O  (cytosol)
   Genes: klw:DA718_25865 or klw:DA718_17360

73. Cytidylate Kinase, EC 2.7.4.14, 2.7.4.25
   ATP + CMP + H+ <-> ADP + CDP  (cytosol)
   Genes: klw:DA718_18565

74. ATP:CDP phosphotransferase, EC 2.7.4.6
   ATP + CDP <-> ADP + CTP  (cytosol)
   Genes: kox:KOX_27290

75. CTP aminohydrolase, EC 3.5.4.13
   H2O + CTP + H+ <-> NH3 + UTP  (cytosol)
   Genes: klw:DA718_09700

76. CTP synthase, EC 6.3.4.2
   L-Glutamine + UTP + H2O + ATP -> CTP + ADP + Phosphate + L-Glutamate + 2 H+  (cytosol)
   Genes: hhm:BN341_18130 or dda:Dd703_3700 or klw:DA718_05790

77. Ctp Diphosphohydrolase (Diphosphate-Forming), EC 3.6.1.-, 3.6.1.65, 3.6.1.8
   CTP + H2O -> PPi + CMP + 2 H+  (cytosol)
   Genes: klw:DA718_05785

78. Utp:Ammonia Ligase (Adp-Forming), EC 6.3.4.2
   ATP + NH3 + UTP -> ADP + Phosphate + CTP + 2 H+  (cytosol)
   Genes: hhm:BN341_18130 or dda:Dd703_3700 or klw:DA718_05790

79. ATP:UDP phosphotransferase, EC 2.7.4.6
   ATP + UDP <-> ADP + UTP  (cytosol)
   Genes: kox:KOX_27290

80. Uridine triphosphate pyrophosphohydrolase, EC 3.6.1.19, 3.6.1.8
   H2O + UTP -> PPi + 2 H+ + UMP  (cytosol)
   Genes: klw:DA718_05785

81. ODCase, EC 4.1.1.23
   H+ + Orotidylic acid -> CO2 + UMP  (cytosol)
   Genes: klw:DA718_16200

82. Atp:2'-Deoxy-5-Hydroxymethylcytidine-5'-Diphosphate Phosphotransferase, EC 2.7.4.6
   2'-Deoxy-5-hydroxymethylcytidine-5'-diphosphate + ATP <-> 2'-Deoxy-5-hydroxymethylcytidine-5'-triphosphate + ADP  (cytosol)
   Genes: kox:KOX_27290

83. Udpglucose Pyrophosphohydrolase, EC 3.6.1.45, 3.6.1.8, 3.6.1.9
   H2O + UDP-glucose -> 2 H+ + Glucose-1-phosphate + UMP  (cytosol)
   Genes: klw:DA718_05785

Subsystem: Pyrimidine metabolism